MapMan bin: Protein biosynthesis > ribosome biogenesis > large ribosomal subunit (LSU) > LSU proteome > component RPL32
Species: Marchantia polymorpha
Database: MapMan bin assignment (PLAZA 5.0)
Identifier: 17.1.2.1.33
Parent bin: Protein biosynthesis > ribosome biogenesis > large ribosomal subunit (LSU) > LSU proteome

Genes assigned to this bin (1):
- Mapoly0003s0256
